1,6-anhydro-N-acetylmuramate degradation in Nonomuraea maritima

Class: Amino-sugar metabolism. Proteins placed by automatic annotation (unreviewed entries).

Member: anhydro-N-acetylmuramic acid kinase (EC 2.7.1.170). Genes: anmK (SAMN05421874_10430, A0A1G8XJU2)
  1,6-anhydro-N-acetyl-beta-muramate + ATP + H2O = N-acetyl-D-muramate 6-phosphate + ADP + H(+) [RHEA:24952]
